Pathway: Base excision repair - Tenacibaculum tangerinum
KEGG pathway ttg03410
Organism: Tenacibaculum tangerinum (Prokaryotes > Bacteria > Bacteroidota > Tenacibaculum)
Genes are placed on KEGG's reference pathway by orthology. The organism may not use every step.
Only part of this genome's gene assignments is listed here.
Class: Genetic Information Processing > Replication and repair

Genes
P8625_11615: exodeoxyribonuclease III [K01142; EC 3.1.11.2]
P8625_13095: DNA-3-methyladenine glycosylase I [K01246; EC 3.2.2.20]
ligA (P8625_01120): NAD-dependent DNA ligase LigA [K01972; EC 6.5.1.2]
polA (P8625_10640): DNA polymerase I [K02335; EC 2.7.7.7]
mutY (P8625_11415): A\/G-specific adenine glycosylase [K03575; EC 3.2.2.31]
P8625_01040: uracil-DNA glycosylase [K03648; EC 3.2.2.27]
recJ (P8625_12480): single-stranded-DNA-specific exonuclease [K07462; EC 3.1.-.-]
nth (P8625_15865): endonuclease III [K10773; EC 3.2.2.-, 4.2.99.18]
